EMBL GEMs Kosakonia cowanii 888 76: Reactions with no subsystem
Organism: Kosakonia cowanii 888 76
17 reactions and 17 genes.

1. Alcohol dehydrogenase (propanol) (ALCD3), EC 1.1.1.202
   Nicotinamide adenine dinucleotide + 1-Propanol <-> H+ + Nicotinamide adenine dinucleotide - reduced + Propanal  (cytosol)
   Genes: WP_054804140.1

2. 4 carboxymuconolactone decarboxylase (CMLDC), EC 4.1.1.44
   4-Carboxymuconolactone -> CO2 + H+ + 5-Oxo-4,5-dihydrofuran-2-acetate  (cytosol)

3. Oxygen Independent coproporphyrinogen-III oxidase (CPPPGOAN2_1)
   2 S-Adenosyl-L-methionine + Coproporphyrinogen III + 2 Nicotinamide adenine dinucleotide phosphate - reduced + 2 Ferredoxin (oxidized form 4:2) -> 2 CO2 + 2 5'-Deoxyadenosine + 2 H+ + 2 L-Methionine + 2 Nicotinamide adenine dinucleotide phosphate + Protoporphyrinogen IX + 2 Ferredoxin (reduced form 4:2)  (cytosol)
   Genes: WP_054803021.1

4. Biomass reaction (Growth)
   0.000215957 10-Formyltetrahydrofolate + 0.497466 L-Alanine + 0.000215957 S-Adenosyl-L-methionine + 0.286451 L-Arginine + 0.233442 L-Asparagine + 0.233442 L-Aspartate + 52.4155 ATP + 0.00504062 Calcium + 0.00504062 Chloride + 0.000557809 Coenzyme A + 9.68419e-05 Co2+ + 0.129292 CTP + 0.000686609 Cu2+ + 0.0886878 L-Cysteine + 0.0253397 DATP + 0.0261638 DCTP + 0.0261638 DGTP + 0.0253397 DTTP + 0.000215957 Flavin adenine dinucleotide oxidized + 0.00650293 Fe2+ + 0.00756142 Fe3+ + 0.254849 L-Glutamine + 0.254849 L-Glutamate + 0.59329 Glycine + 0.208303 GTP + 47.0666 H2O + 0.0917461 L-Histidine + 0.281354 L-Isoleucine + 0.189029 Potassium + 0.436303 L-Leucine + 0.332324 L-Lysine + 0.148832 L-Methionine + 0.00840103 Magnesium + 0.000215957 5,10-Methylenetetrahydrofolate + 0.000669178 Mn2+ + 9.68419e-05 Menaquinol 8 + 0.00177318 Nicotinamide adenine dinucleotide + 0.000432883 Nicotinamide adenine dinucleotide phosphate + 0.179414 L-Phenylalanine + 0.214074 L-Proline + 0.000215957 Pyridoxal 5'-phosphate + 0.000215957 Riboflavin + 0.208977 L-Serine + 0.004201 Sulfate + 0.000215957 5,6,7,8-Tetrahydrofolate + 0.000215957 Thiamine diphosphate + 0.245675 L-Threonine + 0.0550478 L-Tryptophan + 0.133541 L-Tyrosine + 0.0968419 Undecaprenyl-diphospho-N-acetylmuramoyl-(N-acetylglucosamine)-L-ala-D-glu-meso-2,6-diaminopimeloyl-D-ala-D-ala + 0.139553 UTP + 0.409798 L-Valine + 0.000330231 Zinc -> 52.2462 ADP + 52.2462 H+ + 52.242 Phosphate + 0.749462 Diphosphate  (cytosol)

5. Flavodoxin reductase (NADPH) (FLDR), EC 1.19.1.1, 1.19.1.
   H+ + Nicotinamide adenine dinucleotide phosphate - reduced + Flavodoxin (oxidized) - obsolete -> Nicotinamide adenine dinucleotide phosphate + Flavodoxin (reduced) - obsolete  (cytosol)
   Genes: (WP_042717039.1 and WP_054803577.1) or (WP_042717039.1 and WP_071789510.1) or (fklB [WP_054803029_1] and WP_076769356.1) or (WP_054803579.1 and WP_076769356.1)

6. Glutaredoxin reductase (GRXR), EC 1.8.4.2
   Glutaredoxin (oxidized) + 2 Reduced glutathione -> Glutaredoxin (reduced) + Oxidized glutathione  (cytosol)
   Genes: ODS25_RS12030 [WP_023481856_1] or grxB [WP_023481875_1] or WP_054802704.1

7. SCYSSL (SCYSSL_1)
   2 Reduced glutathione + S-Sulfo-L-cysteine <-> L-Cysteine + Oxidized glutathione + H+ + Sulfite  (cytosol)

8. Acetohydroxy acid isomeroreductase (KARA1i), EC 1.1.1.86
   (S)-2-Acetolactate + H+ + Nicotinamide adenine dinucleotide phosphate - reduced -> (R)-2,3-Dihydroxy-3-methylbutanoate + Nicotinamide adenine dinucleotide phosphate  (cytosol)
   Genes: ilvC [WP_023479616_1]

9. 3-ketoacyl-CoA thiolase (KAT2), EC 2.3.1.9
   3-Oxohexanoyl-CoA + Coenzyme A -> Acetyl-CoA + Butanoyl-CoA  (cytosol)
   Genes: WP_023479584.1 or WP_076770202.1

10. 3-ketoacyl-CoA thiolase (KAT3), EC 2.3.1.9
   3-Oxooctanoyl-CoA + Coenzyme A -> Acetyl-CoA + Hexanoyl-CoA (n-C6:0CoA)  (cytosol)
   Genes: WP_023479584.1 or WP_076770202.1

11. 3-ketoacyl-CoA thiolase (KAT4), EC 2.3.1.9
   3-Oxodecanoyl-CoA + Coenzyme A -> Acetyl-CoA + Octanoyl-CoA (n-C8:0CoA)  (cytosol)
   Genes: WP_023479584.1 or WP_076770202.1

12. 3-ketoacyl-CoA thiolase (KAT5), EC 2.3.1.9
   3-Oxododecanoyl-CoA + Coenzyme A -> Acetyl-CoA + Decanoyl-CoA (n-C10:0CoA)  (cytosol)
   Genes: WP_023479584.1 or WP_076770202.1

13. 3-ketoacyl-CoA thiolase (KAT6), EC 2.3.1.9
   3-Oxotetradecanoyl-CoA + Coenzyme A -> Acetyl-CoA + Dodecanoyl-CoA (n-C12:0CoA)  (cytosol)
   Genes: WP_023479584.1 or WP_076770202.1

14. 3-ketoacyl-CoA thiolase (KAT7), EC 2.3.1.9
   3-Oxohexadecanoyl-CoA + Coenzyme A -> Acetyl-CoA + Tetradecanoyl-CoA (n-C14:0CoA)  (cytosol)
   Genes: WP_023479584.1 or WP_076770202.1

15. Phosphoglycerate mutase (PGM_1), EC 5.4.2.12
   3-Phospho-D-glycerate <-> D-Glycerate 2-phosphate  (cytosol)
   Genes: WP_054804069.1

16. Phosphonate hydrogenase (periplasm) (PPTHpp)
   H2O + Phosphonate -> H2 + Phosphate  (periplasm)
   Genes: WP_054804565.1

17. Xylose isomerase (XYLI2i), EC 5.3.1.5
   D-Fructose -> D-Glucose  (cytosol)
   Genes: xylA [WP_042718634_1]